# Secondary metabolism > phenolics > flavonoid biosynthesis > aurones

Organism: Gossypium hirsutum
Source: MapMan bin assignment (PLAZA 5.0)

Secondary metabolism > phenolics > flavonoid biosynthesis > aurones > aureusidin synthase (15):
Gohir.A03G195300, Gohir.A06G125800, Gohir.A06G125904, Gohir.A06G172800, Gohir.A06G209700, Gohir.A09G071700, Gohir.A12G029600, Gohir.D02G216300, Gohir.D06G130000, Gohir.D06G130100, Gohir.D06G181700, Gohir.D06G181900, Gohir.D06G211300, Gohir.D09G071500, Gohir.D12G028950

Identifier: 9.2.2.8
Parent bin: Secondary metabolism > phenolics > flavonoid biosynthesis
Child terms with annotated genes: Secondary metabolism > phenolics > flavonoid biosynthesis > aurones > aureusidin synthase (15)
